A KEGG organism pathway
Organism: Aptenodytes forsteri (emperor penguin) (Eukaryotes > Animals > Birds > other Neoaves)
Projected from a reference pathway through KEGG orthologs, so not all of it need apply to this organism.
Only part of this genome's gene assignments is listed here.

Interactions and regulation (reference wiring, genes placed by orthology):
- CYBB activates CAMK2G/CAMK2D/CAMK2A.
- CAMK2G/CAMK2D/CAMK2A indirectly activates the complex of SLC25A5 group (SLC25A5, SLC25A4, SLC25A6, SLC25A31) + VDAC1/VDAC2/VDAC3 + PPID.
- TNFSF10 activates 103893823 [TNFRSF10A_B].
- 103893823 [TNFRSF10A_B] activates RIPK1.
- TNFRSF1A activates TRADD.
- TRADD binds TRAF2/TRAF5 and RIPK1.
- TRAF2/TRAF5 binds BIRC2/XIAP.
- BIRC2/XIAP inhibits RIPK1 by ubiquitination.
- SPATA2 activates CYLD/103901295 [CYLD].
- CYLD/103901295 [CYLD] activates RIPK1.
- FADD binds CASP8/103903456 [CASP8].
- CASP8/103903456 [CASP8] inhibits CYLD/103901295 [CYLD] and RIPK1.
- CFLAR inhibits CASP8/103903456 [CASP8].
- The complex of VDAC1/VDAC2/VDAC3 + PPID binds SLC25A5 group.
- FASLG activates FAS.
- IFNG/103894835 [IFNA]/109279355 [IFNB] activates IFNAR2 group (IFNAR2, IFNGR1, IFNGR2, 103902069 [IFNAR1]).
- IFNAR2 group activates JAK1 group (JAK1, JAK2, JAK3, 103898533 [TYK2]).
- JAK1 group activates STAT1 group (STAT1, STAT3, STAT4, STAT6, 103899559 [STAT2], 103902253 [STAT5B]).
- STAT1 group induces expression of EIF2AK2 and RIPK1.
- RIPK1 indirectly inhibits SLC25A5 group.
- EIF2AK2 activates RIPK1.
- TLR4 activates TICAM2.
- TICAM2 activates TICAM1.
- SQSTM1 activates RIPK1.
- HSP90AA1/HSP90AB1 activates RIPK1.
- Calcium cation activates PLA2G4A group (PLA2G4A, PLA2G4E, PLA2G4F, 103897513 [PLA2G4], 103897514 [PLA2G4], 103897516 [PLA2G4], 103897561 [PLA2G4], 103897563 [PLA2G4], 103897564 [PLA2G4], 103897565 [PLA2G4]) and CAPN1/CAPN11/CAPN2.
- MAPK8/MAPK10/MAPK9 indirectly inhibits FTH1/103897062 [FTH1].
- PARP1 activates Calcium cation.
- CAPN1/CAPN11/CAPN2 activates BID.
- TLR3 activates TICAM1.
- HSP90AA1/HSP90AB1 activates MLKL.
- MLKL activates PGAM5 and NLRP6.
- NLRP6 binds 103896572 [CASP1].
- PGAM5 activates DNM1L by dephosphorylation.
- 103893171 [H2A] group (103893171 [H2A], 103893209 [H2A], 103896292 [H2A], 103896335 [H2A], 103903279 [H2A], 103904428 [H2A], 103907810 [H2A], 103907817 [H2A], 103907818 [H2A], 103907825 [H2A], 103907905 [H2A], 103908211 [H2A]) binds the complex of AIFM1 + PPIA.
- CHMP2A group (CHMP2A, CHMP2B, CHMP3, CHMP6, VPS4B, CHMP1A, CHMP1B, CHMP5, CHMP7) binds MLKL.
- MLKL activates TRPM7.
- 103896572 [CASP1] activates 103893227 [IL1B].

Genes:
- GLUD1 (103893512): glutamate dehydrogenase 1, mitochondrial [K00261; EC 1.4.1.3]
- 103904527: glutamate dehydrogenase 1, mitochondrial [K00261; EC 1.4.1.3]
- 103897062: ferritin heavy chain, oocyte isoform [K00522; EC 1.16.3.1]
- FTH1 (103907193): ferritin heavy chain [K00522; EC 1.16.3.1]
- PYGB (103893489): glycogen phosphorylase [K00688; EC 2.4.1.1]
- PYGL (103907682): glycogen phosphorylase [K00688; EC 2.4.1.1]
- CAPN1 (103894552): calpain-1 catalytic subunit [K01367; EC 3.4.22.52]
- CAPN11 (103902673): calpain-11 [K01367; EC 3.4.22.52]
- 103896572: caspase-1 [K01370; EC 3.4.22.36]
- GLUL (103896109): glutamine synthetase [K01915; EC 6.3.1.2]
- 103901382: glutamine synthetase [K01915; EC 6.3.1.2]
- BCL2 (103898839): apoptosis regulator Bcl-2 [K02161]
- FADD (103905128): FAS-associated death domain protein [K02373]
- RIPK1 (103898822): receptor-interacting serine/threonine-protein kinase 1 [K02861; EC 2.7.11.1]
- TNFRSF1A (103905422): tumor necrosis factor receptor superfamily member 1A [K03158]
- TRADD (103896841): tumor necrosis factor receptor type 1-associated DEATH domain protein [K03171]
- TRAF2 (103908292): TNF receptor-associated factor 2 [K03173; EC 2.3.2.27]
- PPIA (103893235): peptidyl-prolyl cis-trans isomerase A [K03767; EC 5.2.1.8]
- CAPN2 (103894459): calpain-2 catalytic subunit [K03853; EC 3.4.22.53]
- HSP90AA1 (103900214): heat shock protein HSP 90-alpha [K04079]
- HSP90AB1 (103902670): heat shock protein HSP 90-beta [K04079]
- FASLG (103894000): tumor necrosis factor ligand superfamily member 6 [K04389]
- FAS (103897831): tumor necrosis factor receptor superfamily member 6 [K04390]
- CASP8 (103903455): caspase 8 [K04398; EC 3.4.22.61]
- 103903456: caspase 8 [K04398; EC 3.4.22.61]
- MAPK8 (103897639): mitogen-activated protein kinase 8 isoform X2 [K04440; EC 2.7.11.24]
- MAPK10 (103899746): mitogen-activated protein kinase 10 [K04440; EC 2.7.11.24]
- MAPK9 (103904405): mitogen-activated protein kinase 9 isoform X1 [K04440; EC 2.7.11.24]
- JAK2 (103894802): tyrosine-protein kinase JAK2 isoform X1 [K04447; EC 2.7.10.2]
- CAMK2G (103897807): calcium/calmodulin-dependent protein kinase (CaM kinase) II [K04515; EC 2.7.11.17]
- CAMK2D (103901709): calcium/calmodulin-dependent protein kinase (CaM kinase) II [K04515; EC 2.7.11.17]
- CAMK2A (103904385): calcium/calmodulin-dependent protein kinase (CaM kinase) II [K04515; EC 2.7.11.17]
- 103893227: interleukin-1 beta [K04519]
- IFNG (103893931): interferon gamma [K04687]
- STAT3 (103901821): signal transducer and activator of transcription 3 isoform X1 [K04692]
- TNFSF10 (103906251): tumor necrosis factor ligand superfamily member 10 [K04721]
- 103893823: tumor necrosis factor receptor superfamily member 10B [K04722]
- CFLAR (103903458): CASP8 and FADD-like apoptosis regulator [K04724]
- XIAP (103895639): E3 ubiquitin-protein ligase XIAP [K04725; EC 2.3.2.27]
- BID (103898652): BH3 interacting domain death agonist [K04726]
- AIFM1 (103894119): apoptosis-inducing factor 1 [K04727; EC 1.-.-.-]
- TRPM7 (103896708): transient receptor potential cation channel subfamily M member 7 [K04982; EC 2.7.11.1]
- 103902069: interferon alpha/beta receptor 1 [K05130]
- IFNAR2 (103901967): interferon alpha/beta receptor 2 [K05131]
- IFNGR1 (103900802): interferon gamma receptor 1 [K05132]
- IFNGR2 (103901968): interferon gamma receptor 2 [K05133]
- TLR3 (103897376): toll-like receptor 3 [K05401]
- TICAM2 (103903065): TRIF-related adaptor molecule [K05409]
- 103894835: interferon epsilon [K05414]
- 109279355: interferon-like [K05415]
- TICAM1 (103902934): toll-like receptor adapter molecule 1 [K05842]
- VDAC1 (103904440): voltage-dependent anion-selective channel protein 1 [K05862]
- SLC25A5 (103895696): ADP/ATP translocase 2 [K05863]
- SLC25A4 (103897367): ADP/ATP translocase 1 [K05863]
- SLC25A6 (103900665): ADP/ATP translocase 3 [K05863]
- SLC25A31 (103907349): LOW QUALITY PROTEIN: ADP/ATP translocase 4 [K05863]
- PPID (103902329): peptidyl-prolyl cis-trans isomerase D [K05864; EC 5.2.1.8]
- CYLD (103896813): ubiquitin carboxyl-terminal hydrolase CYLD [K08601; EC 3.4.19.12]
- 103901295: ubiquitin carboxyl-terminal hydrolase CYLD [K08601; EC 3.4.19.12]
- MLKL (103908473): mixed lineage kinase domain-like [K08849; EC 2.7.11.1]
- TRAF5 (103899178): TNF receptor-associated factor 5 [K09849]
- TLR4 (103901380): toll-like receptor 4 [K10160]
- HMGB1 (103907951): high mobility group protein B1 [K10802]
- JAK1 (103898448): Janus kinase 1 [K11217; EC 2.7.10.2]
- JAK3 (103899392): Janus kinase 3 [K11218; EC 2.7.10.2]
- 103898533: non-receptor tyrosine-protein kinase TYK2 [K11219; EC 2.7.10.2]
- STAT1 (103897147): signal transducer and activator of transcription 1 [K11220]
- 103899559: signal transducer and activator of transcription 2 [K11221]
- STAT4 (103897148): signal transducer and activator of transcription 4 [K11222]
- 103902253: signal transducer and activator of transcription 5B [K11224]
- STAT6 (103901395): signal transducer and activator of transcription 6 [K11225]
- 103893171: histone H2A.J [K11251]
- 103893209: late histone H2A.2.2 [K11251]
- 103896292: histone H2A, sperm [K11251]
- 103896335: histone H2A-beta, sperm-like [K11251]
- 103903279: histone H2A type 2-B [K11251]
- 103904428: core histone macro-H2A.1 isoform X1 [K11251]
- 103907810: histone H2A [K11251]
- 103907817: histone H2A-IV [K11251]
- 103907818: histone H2A type 2-C [K11251]
- 103907825: histone H2A.J [K11251]
- 103907905: histone H2A [K11251]
- 103908211: core histone macro-H2A.2 [K11251]
- TNFAIP3 (103900731): tumor necrosis factor, alpha-induced protein 3 [K11859; EC 3.4.19.12]
- CHMP2A (103904108): charged multivesicular body protein 2a [K12191]
- CHMP2B (103895009): charged multivesicular body protein 2b [K12192]
- CHMP3 (103907262): charged multivesicular body protein 3 [K12193]
- CHMP6 (103896910): charged multivesicular body protein 6 [K12195]
- VPS4B (103898874): vacuolar protein sorting-associated protein 4B [K12196]
- CHMP1A (103893846): charged multivesicular body protein 1a [K12197]
- CHMP1B (103906239): charged multivesicular body protein 1b [K12197]
- CHMP5 (103899690): charged multivesicular body protein 5 [K12198]
- NLRP6 (103906304): NACHT, LRR and PYD domains-containing protein 6 [K12800]
- SQSTM1 (103904394): sequestosome-1 isoform X1 [K14381]
- VDAC2 (103897578): voltage-dependent anion-selective channel protein 2 isoform X1 [K15040]
- VDAC3 (103898505): voltage-dependent anion-selective channel protein 3 isoform X1 [K15041]
- CHMP7 (103893811): charged multivesicular body protein 7 [K15053]
- PGAM5 (103894900): serine/threonine-protein phosphatase PGAM5 [K15637; EC 3.1.3.16]
- BIRC2 (103905911): baculoviral IAP repeat-containing protein 2/3 [K16060]
- EIF2AK2 (103902697): eukaryotic translation initiation factor 2-alpha kinase 2 [K16195; EC 2.7.11.1]
- PLA2G4A (103895484): cytosolic phospholipase A2 [K16342; EC 3.1.1.4]
- 103897513: cytosolic phospholipase A2 [K16342; EC 3.1.1.4]
- 103897514: cytosolic phospholipase A2 [K16342; EC 3.1.1.4]
- PLA2G4E (103897515): cytosolic phospholipase A2 epsilon [K16342; EC 3.1.1.4]
- 103897516: cytosolic phospholipase A2 [K16342; EC 3.1.1.4]
- PLA2G4F (103897517): cytosolic phospholipase A2 zeta [K16342; EC 3.1.1.4]
- 103897561: cytosolic phospholipase A2 [K16342; EC 3.1.1.4]
- 103897563: cytosolic phospholipase A2 [K16342; EC 3.1.1.4]
- 103897564: cytosolic phospholipase A2 [K16342; EC 3.1.1.4]
- 103897565: cytosolic phospholipase A2 [K16342; EC 3.1.1.4]
- DNM1L (103906428): dynamin-1-like protein isoform X1 [K17065; EC 3.6.5.5]
- SPATA2 (103894649): spermatogenesis-associated protein 2 [K17595]
- CYBB (103902043): cytochrome b-245 heavy chain [K21421; EC 1.-.-.-]
- PARP1 (103904171): poly [ADP-ribose] polymerase 1 [K24070; EC 2.4.2.30]

This pathway is Necroptosis - Aptenodytes forsteri (emperor penguin).
KEGG pathway afor04217
Class: Cellular Processes > Cell growth and death

Necroptosis is a programmed form of necrosis. It can be initiated by different stimuli, such as tumor necrosis factor (TNF), TNF-related apoptosis-inducing ligand (TRAIL), Fas ligand (FasL), interferon (IFN), LPS, viral DNA or RNA, DNA-damage agent and requires the kinase activity of receptor-interacting protein 1 (RIPK1) and RIPK3. Its execution involves ROS generation, calcium overload, the opening of the mitochondrial permeability transition pore, mitochondrial fission, inflammatory response and chromatinolysis. Necroptosis participates in many pathogenesis of diseases, including neurological diseases, retinal disorders, acute kidney injury, inflammatory diseases and microbial infections.
